Organism: Secale cereale
Source: MapMan bin assignment (PLAZA 5.0)

Subunit 1 (3):
GWHGASIY001497, GWHGASIY001501, GWHGASIY017518

Subunit 2 (2):
GWHGASIY023901, GWHGASIY031434

MapMan bin: RNA biosynthesis > DNA-dependent RNA polymerase (Pol) complexes > Pol III catalytic components
Identifier: 15.1.3
Parent bin: RNA biosynthesis > DNA-dependent RNA polymerase (Pol) complexes
Child terms with annotated genes: RNA biosynthesis > DNA-dependent RNA polymerase (Pol) complexes > Pol III catalytic components > subunit 1 (3); RNA biosynthesis > DNA-dependent RNA polymerase (Pol) complexes > Pol III catalytic components > subunit 2 (2)
